A KEGG organism pathway
Organism: Orrella dioscoreae (Prokaryotes > Bacteria > Betaproteobacteria > Orrella)
Genes are placed on KEGG's reference pathway by orthology. The organism may not use every step.

## Reaction sequence 1
1) Chorismate <=> 4-Hydroxybenzoate. 4-Hydroxybenzoate + Pyruvate <=> Chorismate (R01302, EC 4.1.3.40). Catalysed by chorismate lyase: ODI_R2097.
2) 4-Hydroxybenzoate + all-trans-Polyprenyl diphosphate => 4-Hydroxy-3-polyprenylbenzoate. all-trans-Polyprenyl diphosphate + 4-Hydroxybenzoate <=> 4-Hydroxy-3-polyprenylbenzoate + Diphosphate (R05000, EC 2.5.1.39). Catalysed by 4-hydroxybenzoate polyprenyltransferase: ODI_R2385.
3) 4-Hydroxy-3-polyprenylbenzoate => 2-Polyprenylphenol. 2-Polyprenylphenol + CO2 <=> 4-Hydroxy-3-polyprenylbenzoate (R04985, EC 4.1.1.98). Catalysed by 4-hydroxy-3-polyprenylbenzoate decarboxylase: ODI_R3321; flavin prenyltransferase: ODI_R4148.
4) 2-Polyprenylphenol => 2-Polyprenyl-6-hydroxyphenol. 2-Polyprenylphenol + NADPH + H+ + Oxygen <=> 2-Polyprenyl-6-hydroxyphenol + NADP+ + H2O (R08768, EC 1.14.13.240). Catalysed by 2-polyprenylphenol 6-hydroxylase: ODI_R4223.
5) 2-Polyprenyl-6-hydroxyphenol => 2-Polyprenyl-6-methoxyphenol. 2-Polyprenyl-6-hydroxyphenol + S-Adenosyl-L-methionine <=> 2-Polyprenyl-6-methoxyphenol + S-Adenosyl-L-homocysteine (R08769, EC 2.1.1.222). Catalysed by 2-polyprenyl-6-hydroxyphenyl methylase / 3-demethylubiquinone-9 3-methyltransferase: ODI_R1515.
6) 2-Polyprenyl-6-methoxyphenol => 2-Methoxy-6-all-trans-polyprenyl-1,4-benzoquinol. 2-Polyprenyl-6-methoxyphenol + Oxygen <=> 2-Methoxy-6-all-trans-polyprenyl-1,4-benzoquinol + H2O (R12658, EC 1.14.13.-). Catalysed by 2-octaprenyl-6-methoxyphenol hydroxylase: ODI_R1063.
7) 2-Methoxy-6-all-trans-polyprenyl-1,4-benzoquinol => 5-Methoxy-2-methyl-3-(all-trans-polyprenyl)benzene-1,4-diol. S-Adenosyl-L-methionine + 2-Methoxy-6-all-trans-polyprenyl-1,4-benzoquinol <=> S-Adenosyl-L-homocysteine + 5-Methoxy-2-methyl-3-(all-trans-polyprenyl)benzene-1,4-diol (R09737, EC 2.1.1.201). Catalysed by demethylmenaquinone methyltransferase / 2-methoxy-6-polyprenyl-1,4-benzoquinol methylase: ODI_R0558.
8) 5-Methoxy-2-methyl-3-(all-trans-polyprenyl)benzene-1,4-diol => 3-Demethylubiquinol. 5-Methoxy-2-methyl-3-(all-trans-polyprenyl)benzene-1,4-diol + Reduced acceptor + Oxygen <=> 3-Demethylubiquinol + Acceptor + H2O (R12067, EC 1.14.99.60). Catalysed by 3-demethoxyubiquinol 3-hydroxylase: ODI_R3772.
9) 3-Demethylubiquinol => Ubiquinol. S-Adenosyl-L-methionine + 3-Demethylubiquinol <=> S-Adenosyl-L-homocysteine + Ubiquinol (R12657, EC 2.1.1.64). Catalysed by 2-polyprenyl-6-hydroxyphenyl methylase / 3-demethylubiquinone-9 3-methyltransferase: ODI_R1515.

## Reaction sequence 2
1) Chorismate <=> 4-Hydroxybenzoate. Reaction R01302 (ODI_R2097), as in step 1 of reaction sequence 1.
2) 4-Hydroxybenzoate + all-trans-Polyprenyl diphosphate => 4-Hydroxy-3-polyprenylbenzoate. Reaction R05000 (ODI_R2385), as in step 2 of reaction sequence 1.
3) 4-Hydroxy-3-polyprenylbenzoate => 2-Polyprenylphenol. Reaction R04985 (ODI_R3321, ODI_R4148), as in step 3 of reaction sequence 1.
4) 2-Polyprenylphenol => 2-Polyprenyl-6-hydroxyphenol. 2-Polyprenylphenol + Prephenate + Acceptor <=> 2-Polyprenyl-6-hydroxyphenol + Phenylpyruvate + CO2 + Reduced acceptor (R13439, EC 1.97.1.15). Catalysed by 2-(all-trans-polyprenyl)phenol 6-hydroxylase (prephenate) UbiU: ODI_R2382; 2-(all-trans-polyprenyl)phenol 6-hydroxylase (prephenate) UbiV: ODI_R2381.
5) 2-Polyprenyl-6-hydroxyphenol => 2-Polyprenyl-6-methoxyphenol. Reaction R08769 (ODI_R1515), as in step 5 of reaction sequence 1.
6) 2-Polyprenyl-6-methoxyphenol => 2-Methoxy-6-all-trans-polyprenyl-1,4-benzoquinol. 2-Polyprenyl-6-methoxyphenol + Prephenate + Acceptor <=> 2-Methoxy-6-all-trans-polyprenyl-1,4-benzoquinol + Phenylpyruvate + CO2 + Reduced acceptor (R13440, EC 1.97.1.15). Catalysed by 2-(all-trans-polyprenyl)phenol 6-hydroxylase (prephenate) UbiU: ODI_R2382; 2-(all-trans-polyprenyl)phenol 6-hydroxylase (prephenate) UbiV: ODI_R2381.
7) 2-Methoxy-6-all-trans-polyprenyl-1,4-benzoquinol => 5-Methoxy-2-methyl-3-(all-trans-polyprenyl)benzene-1,4-diol. Reaction R09737 (ODI_R0558), as in step 7 of reaction sequence 1.
8) 5-Methoxy-2-methyl-3-(all-trans-polyprenyl)benzene-1,4-diol => 3-Demethylubiquinol. 5-Methoxy-2-methyl-3-(all-trans-polyprenyl)benzene-1,4-diol + Prephenate + Acceptor <=> 3-Demethylubiquinol + Phenylpyruvate + CO2 + Reduced acceptor (R13441, EC 1.97.1.15). Catalysed by 2-(all-trans-polyprenyl)phenol 6-hydroxylase (prephenate) UbiU: ODI_R2382; 2-(all-trans-polyprenyl)phenol 6-hydroxylase (prephenate) UbiV: ODI_R2381.
9) 3-Demethylubiquinol => Ubiquinol. Reaction R12657 (ODI_R1515), as in step 9 of reaction sequence 1.

## Further reactions
Demethylmenaquinol => Menaquinol. Demethylmenaquinol + S-Adenosyl-L-methionine <=> Menaquinol + S-Adenosyl-L-homocysteine (R09736, EC 2.1.1.163). Catalysed by demethylmenaquinone methyltransferase / 2-methoxy-6-polyprenyl-1,4-benzoquinol methylase: ODI_R0558.
Links 2-Polyprenyl-3-methyl-6-methoxy-1,4-benzoquinone and 2-Polyprenyl-3-methyl-5-hydroxy-6-methoxy-1,4-benzoquinone. 2-Polyprenyl-3-methyl-6-methoxy-1,4-benzoquinone + Reduced acceptor + Oxygen <=> 2-Polyprenyl-3-methyl-5-hydroxy-6-methoxy-1,4-benzoquinone + Acceptor + H2O (R08775, EC 1.14.13.-). Catalysed by 3-demethoxyubiquinol 3-hydroxylase: ODI_R3772.
2-Polyprenyl-6-methoxyphenol + Oxygen <=> 2-Polyprenyl-6-methoxy-1,4-benzoquinone + H2O (R08773, EC 1.14.13.-). Catalysed by 2-octaprenyl-6-methoxyphenol hydroxylase: ODI_R1063.
2-Polyprenyl-6-methoxy-1,4-benzoquinone + S-Adenosyl-L-methionine <=> 2-Polyprenyl-3-methyl-6-methoxy-1,4-benzoquinone + S-Adenosyl-L-homocysteine (R08774). Catalysed by demethylmenaquinone methyltransferase / 2-methoxy-6-polyprenyl-1,4-benzoquinol methylase: ODI_R0558.

## Other genes on the map
ODI_R2380: 2-(all-trans-polyprenyl)phenol 6-hydroxylase (prephenate) accessory factor UbiT [K24843]

The pathway described above: Ubiquinone and other terpenoid-quinone biosynthesis - Orrella dioscoreae
KEGG pathway odi00130
Class: Metabolism > Metabolism of cofactors and vitamins

## Modules complete in this genome
Ubiquinone biosynthesis, prokaryotes, chorismate (+ polyprenyl-PP) => ubiquinol (M00117)
Ubiquinone biosynthesis, O2-independent, prokaryotes, chorismate (+ polyprenyl-PP) => ubiquinol (M00989)
